Pathway: Ribosome - Halorubrum salinarum
KEGG pathway hsai03010
Organism: Halorubrum salinarum (Prokaryotes > Archaea > Methanobacteriota > Halorubrum)
Genes are placed on KEGG's reference pathway by orthology. The organism may not use every step.
Class: Genetic Information Processing > Translation

Genes:
- HPS36_06665: 16S ribosomal RNA [K01977]
- HPS36_12865: 16S ribosomal RNA [K01977]
- HPS36_06655: 23S ribosomal RNA [K01980]
- HPS36_12875: 23S ribosomal RNA [K01980]
- rrf (HPS36_06650): 5S ribosomal RNA [K01985]
- rrf (HPS36_12880): 5S ribosomal RNA [K01985]
- HPS36_02965: 30S ribosomal protein S3ae [K02984]
- HPS36_08335: 30S ribosomal protein S4e [K02987]
- HPS36_00395: 30S ribosomal protein S6e [K02991]
- HPS36_09950: 30S ribosomal protein S8e [K02995]
- HPS36_08640: 30S ribosomal protein S17e [K02962]
- HPS36_08755: 30S ribosomal protein S19e [K02966]
- rps24e (HPS36_08580): 30S ribosomal protein S24e [K02974]
- HPS36_14505: 30S ribosomal protein S27e [K02978]
- HPS36_10945: 30S ribosomal protein S28e [K02979]
- HPS36_11260: 30S ribosomal protein S2 [K02967]
- HPS36_08305: 30S ribosomal protein S3 [K02982]
- HPS36_11310: 30S ribosomal protein S4 [K02986]
- HPS36_08375: 30S ribosomal protein S5 [K02988]
- HPS36_06165: 30S ribosomal protein S7 [K02992]
- HPS36_08350: 30S ribosomal protein S8 [K02994]
- HPS36_11280: 30S ribosomal protein S9 [K02996]
- HPS36_05955: 30S ribosomal protein S10 [K02946]
- HPS36_11305: 30S ribosomal protein S11 [K02948]
- HPS36_06170: 30S ribosomal protein S12 [K02950]
- HPS36_11315: 30S ribosomal protein S13 [K02952]
- HPS36_08345: 30S ribosomal protein S14 [K02954]
- HPS36_02980: 30S ribosomal protein S15 [K02956]
- HPS36_08320: 30S ribosomal protein S17 [K02961]
- HPS36_08295: 30S ribosomal protein S19 [K02965]
- HPS36_08280: 50S ribosomal protein L4 [K02930]
- HPS36_10940: 50S ribosomal protein L7ae [K02936]
- HPS36_06460: 50S ribosomal protein L16 [K02866]
- HPS36_04765: 50S ribosomal protein L15e [K02877]
- HPS36_11290: 50S ribosomal protein L18e [K02883]
- HPS36_13965: 50S ribosomal protein L18a [K02944]
- HPS36_08365: 50S ribosomal protein L19e [K02885]
- HPS36_09105: 50S ribosomal protein L21e [K02889]
- HPS36_10950: 50S ribosomal protein L24e [K02896]
- HPS36_13945: 50S ribosomal protein L31e [K02910]
- HPS36_08360: 50S ribosomal protein L32e [K02912]
- HPS36_09610: 50S ribosomal protein L37e [K02922]
- HPS36_03245: 50S ribosomal protein L37ae [K02921]
- HPS36_13940: 50S ribosomal protein L39e [K02924]
- HPS36_05360: 50S ribosomal protein L40e [K02927]
- HPS36_14500: 50S ribosomal protein L44e [K02929]
- HPS36_07835: 50S ribosomal protein L1 [K02863]
- HPS36_08290: 50S ribosomal protein L2 [K02886]
- HPS36_08275: 50S ribosomal protein L3 [K02906]
- HPS36_08340: 50S ribosomal protein L5 [K02931]
- HPS36_08355: 50S ribosomal protein L6 [K02933]
- HPS36_07830: 50S ribosomal protein L10 [K02864]
- HPS36_09530: 50S ribosomal protein L11 [K02867]
- rpl12p (HPS36_07825): 50S ribosomal protein P1 [K02869]
- HPS36_11285: 50S ribosomal protein L13 [K02871]
- HPS36_08325: 50S ribosomal protein L14 [K02874]
- HPS36_08385: 50S ribosomal protein L15 [K02876]
- HPS36_08370: 50S ribosomal protein L18 [K02881]
- HPS36_08300: 50S ribosomal protein L22 [K02890]
- HPS36_08285: 50S ribosomal protein L23 [K02892]
- HPS36_08330: 50S ribosomal protein L24 [K02895]
- rpmC (HPS36_08310): 50S ribosomal protein L29 [K02904]
- HPS36_08380: 50S ribosomal protein L30 [K02907]
